Solute transport > channels > VIC superfamily > voltage-gated potassium cation channel (AKT/SKOR/GORK)
Olea europaea, MapMan bin assignment (PLAZA 5.0)

Identifier: 24.3.2.2
Parent bin: Solute transport > channels > VIC superfamily

Genes assigned to this bin (14):
- Oeu016185.1
- Oeu033996.1
- Oeu032500.1
- Oeu031265.1
- Oeu042644.1
- Oeu052375.2
- Oeu034155.1
- Oeu033994.1
- Oeu030200.1
- Oeu043510.1
- Oeu035514.1
- Oeu030924.1
- Oeu048941.2
- Oeu035513.1
